vitamin E biosynthesis (tocotrienols)

Organism: Arabidopsis halleri
Source: AhalleriCyc enzyme list, placed on PMN pathways by enzyme name (computationally predicted pathway/genome database)

Identifier: PWY-7436
Synonyms: tocotrienol biosynthesis
Pathway class: Quinol and Quinone Biosynthesis; Vitamin Biosynthesis
Linked pathways: geranylgeranyl diphosphate -> geranylgeranyl diphosphate biosynthesis; homogentisate -> L-phenylalanine biosynthesis III (cytosolic, plants) -> 4-hydroxyphenylpyruvate biosynthesis
Evidence in the reference record: experimental
References: PMID 8827691, 23733887, 12897790, 8464850, 21223386, 22763462, 18810749, 17110122, 526275

Summary (from the reference record of this pathway):
The term vitamin E (tocochromenols) is a collective term for the eight forms of tocotrienols and tocopherols, each existing as α, β, γ, and δ species. Structurally tocotrienols and tocopherols differ only in the degree of unsaturation of their side-chain. The tocotrienol chain comprises three trans-double bonds, whereas the tocopherol chain is fully saturated. In addition, the α, β, γ, and δ species of both compound groups vary in the methylation pattern of the chromanol ring [PMID 12897790]. The tocotrienols are mostly found in monocots and a few dicots [PMID 17110122] whereas tocopherols are wider spread in the plant kingdom and dominate in the dicots [PMID 8827691]. Tocotrienols are known as potent antioxidant and because of that have been appreciated for their nutritive value in human food and animal fodder [PMID 8464850]. Moreover, health-promoting assets of tocotrienols such as anticancer properties [PMID 22095072] made this compound group commercially interesting as nutraceuticals. The biosynthetic pathway of tocotrienols (this pathway) only differs in one step from the biosynthesis of tocopherols (see vitamin E biosynthesis (tocopherols)). The first committed step of the pathway catalyzed by the homogentisate geranylgeranyl transferase (HGGT) is characterized by the high acceptance of geranylgeranyl diphosphate over the similar phytyl diphosphate which leads the way into tocopherol biosynthesis [PMID 12897790, 21223386]. All other enzymes after this step, i.e. tocopherol cyclases [PMID 18810749, 23733887] and tocopherol methyltransferases [PMID 22763462] can work with either one of the precursors and produce either tocotrienols, tocopherols or a mixture of both. This could also be demonstrated by introducing barley HGGT to species which do not produce tocotrienols, e.g. Arabidopsis, corn and tobacco. As a result of the transformation the transgenic plants produced predominantly tocotrienols and enhanced the overall production of vitamin E in those species [PMID 12897790, 21223386, 18810749, 526275].

Reactions in order:
1. geranylgeranyl diphosphate + homogentisate + H+ => diphosphate + 2-methyl-6-geranylgeranyl-1,4-benzoquinol + CO2 (EC 2.5.1.116; RXN-14929)
   no enzyme is linked to this step in the database
2. 2-methyl-6-geranylgeranyl-1,4-benzoquinol => δ-tocotrienol (EC 5.5.1.24; RXN-14921)
   enzyme: delta-tocotrienol cyclase, encoded by Ah7G06740
3. S-adenosyl-L-methionine + δ-tocotrienol => S-adenosyl-L-homocysteine + β-tocotrienol + H+ (EC 2.1.1.95; RXN-14919)
   enzyme: delta-tocotrienol methyltransferase, encoded by Ah3G28810, Ah2G12860
4. S-adenosyl-L-methionine + 2-methyl-6-geranylgeranyl-1,4-benzoquinol => S-adenosyl-L-homocysteine + 2,3-dimethyl-6-geranylgeranyl-1,4-benzoquinol + H+ (EC 2.1.1.295; RXN-14917)
   enzyme: 2-methyl-6-geranylgeranyl-1,4-benzoquinol methyltransferase, encoded by Ah5G35700
   follows step 1
5. 2,3-dimethyl-6-geranylgeranyl-1,4-benzoquinol => γ-tocotrienol (EC 5.5.1.24; RXN-14922)
   enzyme: gamma-tocotrienol cyclase, encoded by Ah7G06740
6. S-adenosyl-L-methionine + γ-tocotrienol => S-adenosyl-L-homocysteine + α-tocotrienol + H+ (EC 2.1.1.95; RXN-14918)
   enzyme: gamma-tocotrienol methyltransferase, encoded by Ah3G28810, Ah2G12860

Genes (4): Ah7G06740, Ah3G28810, Ah2G12860, Ah5G35700
